Pathway: Pentose phosphate pathway - Varunaivibrio sulfuroxidans
KEGG pathway vsu00030
Organism: Varunaivibrio sulfuroxidans (Prokaryotes > Bacteria > Alphaproteobacteria > Varunaivibrio)
Derived from the reference map by orthology, which does not show that the pathway is active here.
Class: Metabolism > Carbohydrate metabolism

[Pentose phosphate pathway (Pentose phosphate cycle) (module M00004, partly present)]
Step 1: beta-D-Glucose 6-phosphate => D-Glucono-1,5-lactone 6-phosphate. Reaction R02736 or R10907. No gene is listed for this step.
Step 2: D-Glucono-1,5-lactone 6-phosphate => 6-Phospho-D-gluconate. Reaction R02035. No gene is listed for this step.
Step 3: 6-Phospho-D-gluconate => D-Ribulose 5-phosphate. Reaction R01528 or R10221. No gene is listed for this step.
Step 4: D-Ribulose 5-phosphate <=> D-Xylulose 5-phosphate (R01529, EC 5.1.3.1). Catalysed by ribulose-phosphate 3-epimerase: rpe (P3M64_02600).
Step 5: From the product of step 3: D-Ribulose 5-phosphate <=> D-Ribose 5-phosphate. D-Ribose 5-phosphate <=> D-Ribulose 5-phosphate (R01056, EC 5.3.1.6). Catalysed by ribose 5-phosphate isomerase B: rpiB (P3M64_02715).
Step 6: D-Ribose 5-phosphate + D-Xylulose 5-phosphate <=> Sedoheptulose 7-phosphate + D-Glyceraldehyde 3-phosphate. Sedoheptulose 7-phosphate + D-Glyceraldehyde 3-phosphate <=> D-Ribose 5-phosphate + D-Xylulose 5-phosphate (R01641, EC 2.2.1.1). Catalysed by transketolase: tkt (P3M64_02635).
Step 7: Sedoheptulose 7-phosphate + D-Glyceraldehyde 3-phosphate <=> D-Erythrose 4-phosphate + D-Fructose 6-phosphate. Reaction R08575. No gene is listed for this step.
Step 8: D-Erythrose 4-phosphate + D-Xylulose 5-phosphate <=> D-Fructose 6-phosphate + D-Glyceraldehyde 3-phosphate. D-Fructose 6-phosphate + D-Glyceraldehyde 3-phosphate <=> D-Erythrose 4-phosphate + D-Xylulose 5-phosphate (R01067, EC 2.2.1.1). Catalysed by transketolase: tkt.
Step 9: D-Fructose 6-phosphate <=> alpha-D-Glucose 6-phosphate. alpha-D-Glucose 6-phosphate <=> D-Fructose 6-phosphate (R13199, EC 5.3.1.9). Catalysed by glucose-6-phosphate isomerase: P3M64_10730.
Step 10: alpha-D-Glucose 6-phosphate <=> beta-D-Glucose 6-phosphate (R02739, EC 5.3.1.9). Catalysed by glucose-6-phosphate isomerase: P3M64_10730.

[Formaldehyde assimilation, ribulose monophosphate pathway (module M00345, partly present)]
Step 1: D-Ribulose 5-phosphate + Formaldehyde <=> D-arabino-Hex-3-ulose 6-phosphate. Reaction R05338. No gene is listed for this step.
Step 2: D-arabino-Hex-3-ulose 6-phosphate <=> D-Fructose 6-phosphate. Reaction R05339. No gene is listed for this step.
Step 3: D-Fructose 6-phosphate => D-Fructose 1,6-bisphosphate. ATP + D-Fructose 6-phosphate <=> ADP + D-Fructose 1,6-bisphosphate (R00756, EC 2.7.1.11). Catalysed by ATP-dependent phosphofructokinase / diphosphate-dependent phosphofructokinase: P3M64_02250.
Step 4: D-Fructose 1,6-bisphosphate <=> D-Glyceraldehyde 3-phosphate. D-Fructose 1,6-bisphosphate <=> Glycerone phosphate + D-Glyceraldehyde 3-phosphate (R01068, EC 4.1.2.13). Catalysed by fructose-bisphosphate aldolase, class II: fba (P3M64_02630).

[Further reactions]
  2-Dehydro-3-deoxy-6-phospho-D-gluconate <=> D-Glyceraldehyde 3-phosphate + Pyruvate (R05605, EC 4.1.2.14). Catalysed by 2-dehydro-3-deoxyphosphogluconate aldolase / (4S)-4-hydroxy-2-oxoglutarate aldolase: eda (P3M64_04570).
  D-Ribose 5-phosphate <=> 5-Phospho-alpha-D-ribose 1-diphosphate. ATP + D-Ribose 5-phosphate <=> AMP + 5-Phospho-alpha-D-ribose 1-diphosphate (R01049, EC 2.7.6.1). Catalysed by ribose-phosphate pyrophosphokinase: P3M64_04775.
  D-Glyceraldehyde => D-Glycerate. D-Glyceraldehyde + H2O + Oxidized ferredoxin <=> D-Glycerate + H+ + Reduced ferredoxin (R08571, EC 1.2.7.5). Catalysed by aldehyde:ferredoxin oxidoreductase: P3M64_12120.
  2-Dehydro-3-deoxy-D-gluconate => 2-Dehydro-3-deoxy-6-phospho-D-gluconate. ATP + 2-Dehydro-3-deoxy-D-gluconate <=> ADP + 2-Dehydro-3-deoxy-6-phospho-D-gluconate (R01541, EC 2.7.1.45). Catalysed by 2-dehydro-3-deoxygluconokinase: P3M64_04565.
  D-Fructose 6-phosphate <=> D-Fructose 1,6-bisphosphate. Diphosphate + D-Fructose 6-phosphate <=> Orthophosphate + D-Fructose 1,6-bisphosphate (R00764, EC 2.7.1.90). Catalysed by ATP-dependent phosphofructokinase / diphosphate-dependent phosphofructokinase: P3M64_02250.
  D-Fructose 1,6-bisphosphate => D-Fructose 6-phosphate. D-Fructose 1,6-bisphosphate + H2O <=> D-Fructose 6-phosphate + Orthophosphate (R00762, EC 3.1.3.11). Catalysed by fructose-1,6-bisphosphatase II: glpX (P3M64_02265), P3M64_02645.
  alpha-D-Glucose 6-phosphate <=> beta-D-Fructose 6-phosphate (R02740, EC 5.3.1.9). Catalysed by glucose-6-phosphate isomerase: P3M64_10730.
  D-Glycerate => 2-Phospho-D-glycerate. D-Glycerate + ATP <=> 2-Phospho-D-glycerate + ADP (R08572, EC 2.7.1.165). Catalysed by glycerate 2-kinase: P3M64_05850.
  alpha-D-Ribose 1-phosphate <=> D-Ribose 5-phosphate (R01057, EC 5.4.2.7). Catalysed by phosphopentomutase: P3M64_04115.
  2-Deoxy-D-ribose 1-phosphate <=> 2-Deoxy-D-ribose 5-phosphate (R02749, EC 5.4.2.7). Catalysed by phosphopentomutase: P3M64_04115.
  2-Deoxy-D-ribose 5-phosphate <=> D-Glyceraldehyde 3-phosphate. 2-Deoxy-D-ribose 5-phosphate <=> D-Glyceraldehyde 3-phosphate + Acetaldehyde (R01066, EC 4.1.2.4). Catalysed by deoxyribose-phosphate aldolase: deoC (P3M64_04160).
  D-Ribose 1,5-bisphosphate => 5-Phospho-alpha-D-ribose 1-diphosphate. D-Ribose 1,5-bisphosphate + ATP <=> 5-Phospho-alpha-D-ribose 1-diphosphate + ADP (R06836, EC 2.7.4.23). Catalysed by ribose 1,5-bisphosphokinase: phnN (P3M64_08865).

[Modules complete in this genome]
  PRPP biosynthesis, ribose-5P => PRPP (M00005)
